MapMan bin: Chromatin organisation > DNA methylation > ROS1-mediated DNA demethylation
Species: Trifolium pratense
Database: MapMan bin assignment (PLAZA 5.0)
Identifier: 12.5.3
Parent bin: Chromatin organisation > DNA methylation
Child terms with annotated genes: Chromatin organisation > DNA methylation > ROS1-mediated DNA demethylation > methylcytosine-specific DNA glycosylase (ROS1) (5); Chromatin organisation > DNA methylation > ROS1-mediated DNA demethylation > ROS1-recruitment complex (6); Chromatin organisation > DNA methylation > ROS1-mediated DNA demethylation > regulatory factor (MEM1) (1)

Chromatin organisation > DNA methylation > ROS1-mediated DNA demethylation > methylcytosine-specific DNA glycosylase (ROS1) (5):
- TPR.G2504
- TPR.G34611
- TPR.G32369
- TPR.G5703
- TPR.G10256

Chromatin organisation > DNA methylation > ROS1-mediated DNA demethylation > ROS1-recruitment complex (6):
- TPR.G11968
- TPR.G30903
- TPR.G32875
- TPR.G34303
- TPR.G34315
- TPR.G34799

Chromatin organisation > DNA methylation > ROS1-mediated DNA demethylation > regulatory factor (MEM1) (1):
- TPR.G26765
